A KEGG organism pathway
Organism: Apodemus sylvaticus (European woodmouse) (Eukaryotes > Animals > Mammals > Rodents)
The steps and any description are KEGG's general ones. This genome's genes are matched to them by orthology.

Reaction sequence 1
1) 3-Phospho-D-glycerate <=> 3-Phosphonooxypyruvate. 3-Phospho-D-glycerate + NAD+ <=> 3-Phosphonooxypyruvate + NADH + H+ (R01513, EC 1.1.1.95). Catalysed by D-3-phosphoglycerate dehydrogenase / 2-oxoglutarate reductase: Phgdh (127682910).
2) 3-Phosphonooxypyruvate <=> O-Phospho-L-serine. O-Phospho-L-serine + 2-Oxoglutarate <=> 3-Phosphonooxypyruvate + L-Glutamate (R04173, EC 2.6.1.52). Catalysed by phosphoserine aminotransferase: Psat1 (127689296).
3) O-Phospho-L-serine => L-Serine. O-Phospho-L-serine + H2O <=> L-Serine + Orthophosphate (R00582, EC 3.1.3.3). Catalysed by phosphoserine phosphatase: Psph (127672561).

Reaction sequence 2
1) Choline => Betaine aldehyde. Choline + Acceptor <=> Betaine aldehyde + Reduced acceptor (R01025, EC 1.1.99.1). Catalysed by choline dehydrogenase: Chdh (127690556).
2) Betaine aldehyde => Betaine. Betaine aldehyde + NAD+ + H2O <=> Betaine + NADH + 2 H+ (R02565, EC 1.2.1.8). Catalysed by aldehyde dehydrogenase family 7 member A1: Aldh7a1 (127663912). Alternatively: Betaine aldehyde + NADP+ + H2O <=> Betaine + NADPH + 2 H+ (R02566, EC 1.2.1.8). Catalysed by aldehyde dehydrogenase family 7 member A1: Aldh7a1.

Reaction sequence 3
1) Glycine + Lipoylprotein <=> [Protein]-S8-aminomethyldihydrolipoyllysine + CO2 (R03425, EC 1.4.4.2). Catalysed by glycine cleavage system P protein (glycine dehydrogenase): Gldc (127688558).
2) [Protein]-S8-aminomethyldihydrolipoyllysine + Tetrahydrofolate <=> Dihydrolipoylprotein + 5,10-Methylenetetrahydrofolate + Ammonia (R04125, EC 2.1.2.10). Catalysed by glycine cleavage system T protein (aminomethyltransferase): Amt (127688544).
3) Dihydrolipoylprotein => Lipoylprotein. Dihydrolipoylprotein + NAD+ <=> Lipoylprotein + NADH + H+ (R03815, EC 1.8.1.4). Catalysed by dihydrolipoyl dehydrogenase: Dld (127687406).
4) From the substrate of step 2: Glycine + Tetrahydrofolate => Ammonia + 5,10-Methylenetetrahydrofolate. Glycine + Tetrahydrofolate + NAD+ <=> 5,10-Methylenetetrahydrofolate + Ammonia + CO2 + NADH + H+ (R01221, EC 1.4.1.27). Catalysed by glycine cleavage system P protein (glycine dehydrogenase): Gldc; dihydrolipoyl dehydrogenase: Dld; glycine cleavage system T protein (aminomethyltransferase): Amt; glycine cleavage system H protein: Gcsh (127671945).

Reaction sequence 4
1) Betaine => N,N-Dimethylglycine. Betaine + L-Homocysteine <=> N,N-Dimethylglycine + L-Methionine (R02821, EC 2.1.1.5). Catalysed by betaine-homocysteine S-methyltransferase: Bhmt (127666925).
2) N,N-Dimethylglycine => Sarcosine. N,N-Dimethylglycine + Tetrahydrofolate + Electron-transferring flavoprotein <=> Sarcosine + 5,10-Methylenetetrahydrofolate + Reduced electron-transferring flavoprotein (R01565, EC 1.5.8.4). Catalysed by dimethylglycine dehydrogenase: Dmgdh (127666736).
3) Sarcosine => Glycine. Sarcosine + Tetrahydrofolate + Electron-transferring flavoprotein <=> Glycine + 5,10-Methylenetetrahydrofolate + Reduced electron-transferring flavoprotein (R00611, EC 1.5.8.3). Catalysed by sarcosine dehydrogenase: Sardh (127685117).

Reaction sequence 5
1) L-Serine + L-Homocysteine => L-Cystathionine. L-Serine + L-Homocysteine <=> L-Cystathionine + H2O (R01290, EC 4.2.1.22). Catalysed by cystathionine beta-synthase: Cbs (127669589).
2) L-Cystathionine <=> L-Cysteine. L-Cystathionine + H2O <=> L-Cysteine + Ammonia + 2-Oxobutanoate (R01001, EC 4.4.1.1). Catalysed by cystathionine gamma-lyase: Cth (127682048).

Reaction sequence 6
1) L-Arginine => Guanidinoacetate. L-Arginine + Glycine <=> L-Ornithine + Guanidinoacetate (R00565, EC 2.1.4.1). Catalysed by glycine amidinotransferase: Gatm (127685827).
2) Guanidinoacetate => Creatine. S-Adenosyl-L-methionine + Guanidinoacetate <=> S-Adenosyl-L-homocysteine + Creatine (R01883, EC 2.1.1.2). Catalysed by guanidinoacetate N-methyltransferase: Gamt (127670373).
3) Creatine => Phosphocreatine. ATP + Creatine <=> ADP + Phosphocreatine (R01881, EC 2.7.3.2). Catalysed by creatine kinase: Ckmt2 (127666848), 127685800, Ckb (127686920); creatine kinase M-type: Ckm (127675529).
4) Phosphocreatine => Creatinine. Phosphocreatine <=> Creatinine + Orthophosphate (R07420). Non-enzymatic.

Further reactions
Sarcosine => Glycine. Sarcosine + H2O + Oxygen <=> Glycine + Formaldehyde + Hydrogen peroxide (R00610, EC 1.5.3.1). Catalysed by sarcosine oxidase / L-pipecolate oxidase: Pipox (127695003).
Glycine <=> L-Serine. 5,10-Methylenetetrahydrofolate + Glycine + H2O <=> Tetrahydrofolate + L-Serine (R00945, EC 2.1.2.1). Catalysed by glycine hydroxymethyltransferase: Shmt2 (127670928), Shmt1 (127695181).
L-Serine => Pyruvate. L-Serine <=> Pyruvate + Ammonia (R00220, EC 4.3.1.17, 4.3.1.19). Catalysed by L-serine/L-threonine ammonia-lyase: Sds (127672711), Sdsl (127672939).
L-Threonine <=> Glycine. L-Threonine <=> Glycine + Acetaldehyde (R00751, EC 4.1.2.48). Catalysed by threonine aldolase: 127694992.
Glycine => Glyoxylate. Glycine + H2O + Oxygen <=> Glyoxylate + Ammonia + Hydrogen peroxide (R00366, EC 1.4.3.3). Catalysed by D-amino-acid oxidase: Dao (127673401).
Glycine <=> Sarcosine. S-Adenosyl-L-methionine + Glycine <=> S-Adenosyl-L-homocysteine + Sarcosine (R00367, EC 2.1.1.20). Catalysed by glycine N-methyltransferase: Gnmt (127692103).
Glycine <=> L-2-Amino-3-oxobutanoic acid. Acetyl-CoA + Glycine <=> CoA + L-2-Amino-3-oxobutanoic acid (R00371, EC 2.3.1.29). Catalysed by glycine C-acetyltransferase: Gcat (127668015).
Aminoacetone => Methylglyoxal. Aminoacetone + H2O + Oxygen <=> Methylglyoxal + Ammonia + Hydrogen peroxide (R02529, EC 1.4.3.21, 1.4.3.4). Catalysed by monoamine oxidase: Maob (127675248), Maoa (127675301); primary-amine oxidase: Aoc3 (127693332), Aoc2 (127693333).
Glycine <=> Glyoxylate. Glycine + 2-Oxoglutarate <=> Glyoxylate + L-Glutamate (R00372, EC 2.6.1.44). Catalysed by alanine-glyoxylate transaminase / (R)-3-amino-2-methylpropionate-pyruvate transaminase: Agxt2 (127666744); alanine-glyoxylate transaminase / serine-glyoxylate transaminase / serine-pyruvate transaminase: Agxt (127692892).
Glycine => 5-Aminolevulinate. Succinyl-CoA + Glycine <=> 5-Aminolevulinate + CoA + CO2 (R00830, EC 2.3.1.37). Catalysed by 5-aminolevulinate synthase: Alas2 (127675352), Alas1 (127688608).
Glycine <=> L-Allothreonine. L-Allothreonine <=> Glycine + Acetaldehyde (R06171, EC 4.1.2.48). Catalysed by threonine aldolase: 127694992.
L-Threonine => 2-Oxobutanoate. L-Threonine <=> 2-Oxobutanoate + Ammonia (R00996, EC 4.3.1.19). Catalysed by L-serine/L-threonine ammonia-lyase: Sds, Sdsl.
L-Threonine => L-2-Amino-3-oxobutanoic acid. L-Threonine + NAD+ <=> L-2-Amino-3-oxobutanoic acid + NADH + H+ (R01465, EC 1.1.1.103). Catalysed by threonine 3-dehydrogenase: 127690938.
L-Serine <=> Hydroxypyruvate. L-Serine + Pyruvate <=> Hydroxypyruvate + L-Alanine (R00585, EC 2.6.1.51). Catalysed by alanine-glyoxylate transaminase / serine-glyoxylate transaminase / serine-pyruvate transaminase: Agxt.
L-Serine <=> Glycine. L-Serine + Glyoxylate <=> Hydroxypyruvate + Glycine (R00588, EC 2.6.1.45). Catalysed by alanine-glyoxylate transaminase / serine-glyoxylate transaminase / serine-pyruvate transaminase: Agxt.
L-Serine <=> D-Serine (R00589, EC 5.1.1.18). Catalysed by serine racemase: Srr (127693405).
L-Serine => L-Cysteine. L-Serine + Hydrogen sulfide <=> L-Cysteine + H2O (R00891, EC 4.2.1.22). Catalysed by cystathionine beta-synthase: Cbs.
D-Glycerate <=> Hydroxypyruvate. D-Glycerate + NAD+ <=> Hydroxypyruvate + NADH + H+ (R01388, EC 1.1.1.81). Catalysed by glyoxylate/hydroxypyruvate reductase: Grhpr (127680744).
D-Glycerate <=> Hydroxypyruvate. D-Glycerate + NADP+ <=> Hydroxypyruvate + NADPH + H+ (R01392, EC 1.1.1.79, 1.1.1.81). Catalysed by glyoxylate/hydroxypyruvate reductase: Grhpr.
D-Glycerate => 2-Phospho-D-glycerate. D-Glycerate + ATP <=> 2-Phospho-D-glycerate + ADP (R08572, EC 2.7.1.165). Catalysed by glycerate 2-kinase: Glyctk (127688614).
2-Phospho-D-glycerate <=> 3-Phospho-D-glycerate (R01518, EC 5.4.2.11). Catalysed by 2,3-bisphosphoglycerate-dependent phosphoglycerate mutase: Pgam1 (127687326), Pgam2 (127695938); bisphosphoglycerate/phosphoglycerate mutase: Bpgm (127678458).

The pathway described above: Glycine, serine and threonine metabolism - Apodemus sylvaticus (European woodmouse)
KEGG pathway asyl00260
Class: Metabolism > Amino acid metabolism

Modules complete in this genome
Serine biosynthesis, glycerate-3P => serine (M00020)
Cysteine biosynthesis, homocysteine + serine => cysteine (M00338)
Creatine pathway (M00047)
Betaine biosynthesis, choline => betaine (M00555)
Glycine cleavage system (M00621)
Betaine metabolism, animals, betaine => glycine (M00974)
